A KEGG organism pathway
Organism: Dickeya zeae (Prokaryotes > Bacteria > Enterobacteria > Dickeya)
Genes are placed on KEGG's reference pathway by orthology. The organism may not use every step.

Reaction sequence 1 (genes listed for only part of it)
1) L-Glutamate => 4-Aminobutanoate. Reaction R00261. No gene is listed for this step.
2) 4-Aminobutanoate <=> Succinate semialdehyde. 4-Aminobutanoate + 2-Oxoglutarate <=> Succinate semialdehyde + L-Glutamate (R01648, EC 2.6.1.19). Catalysed by 4-aminobutyrate aminotransferase: W909_10875.
3) Succinate semialdehyde => Succinate. Succinate semialdehyde + NAD+ + H2O <=> Succinate + NADH + H+ (R00713, EC 1.2.1.16). Catalysed by succinate-semialdehyde dehydrogenase / glutarate-semialdehyde dehydrogenase: gabD (W909_10870). Alternatively: Succinate semialdehyde + NADP+ + H2O <=> Succinate + NADPH + H+ (R00714, EC 1.2.1.16, 1.2.1.79). Catalysed by succinate-semialdehyde dehydrogenase / glutarate-semialdehyde dehydrogenase: gabD.

Further reactions
L-Glutamate <=> Ammonia + 2-Oxoglutarate. L-Glutamate + NADP+ + H2O <=> 2-Oxoglutarate + Ammonia + NADPH + H+ (R00248, EC 1.4.1.13). Catalysed by glutamate synthase (NADPH) large chain: gltB (W909_01605); glutamate synthase (NADPH) small chain: W909_01600.
L-Glutamine + 2-Oxoglutarate => L-Glutamate. 2 L-Glutamate + NADP+ <=> L-Glutamine + 2-Oxoglutarate + NADPH + H+ (R00114, EC 1.4.1.13). Catalysed by glutamate synthase (NADPH) large chain: gltB; glutamate synthase (NADPH) small chain: W909_01600.
L-Glutamate => L-Glutamine. ATP + L-Glutamate + Ammonia <=> ADP + Orthophosphate + L-Glutamine (R00253, EC 6.3.1.2). Catalysed by glutamine synthetase: glnA (W909_20000).
L-Glutamine => Ammonia + L-Glutamate. L-Glutamine + H2O <=> L-Glutamate + Ammonia (R00256, EC 6.3.5.5). Catalysed by carbamoyl-phosphate synthase large subunit: carB (W909_17195); carbamoyl-phosphate synthase small subunit: W909_17200.
L-Glutamine => Carbamoyl phosphate. 2 ATP + L-Glutamine + HCO3- + H2O <=> 2 ADP + Orthophosphate + L-Glutamate + Carbamoyl phosphate (R00575, EC 6.3.5.5). Catalysed by carbamoyl-phosphate synthase large subunit: carB; carbamoyl-phosphate synthase small subunit: W909_17200.
2-Oxoglutaramate => 2-Oxoglutarate. 2-Oxoglutaramate + H2O <=> 2-Oxoglutarate + Ammonia (R00269, EC 3.5.1.3). Catalysed by omega-amidase: W909_15600, W909_06735.
L-Glutamine => D-Glucosamine 6-phosphate. L-Glutamine + D-Fructose 6-phosphate <=> L-Glutamate + D-Glucosamine 6-phosphate (R00768, EC 2.6.1.16). Catalysed by glutamine---fructose-6-phosphate transaminase (isomerizing): W909_20205.
L-Glutamine => 5-Phosphoribosylamine. 5-Phosphoribosylamine + Diphosphate + L-Glutamate <=> L-Glutamine + 5-Phospho-alpha-D-ribose 1-diphosphate + H2O (R01072, EC 2.4.2.14). Catalysed by amidophosphoribosyltransferase: W909_13510.
(S)-1-Pyrroline-5-carboxylate <=> L-Glutamate. (S)-1-Pyrroline-5-carboxylate + NAD+ + 2 H2O <=> L-Glutamate + NADH + H+ (R00707, EC 1.2.1.88). Catalysed by RHH-type transcriptional regulator, proline utilization regulon repressor / proline dehydrogenase / delta 1-pyrroline-5-carboxylate dehydrogenase: putA (W909_19045).
(S)-1-Pyrroline-5-carboxylate <=> L-Glutamate. (S)-1-Pyrroline-5-carboxylate + NADP+ + 2 H2O <=> L-Glutamate + NADPH + H+ (R00708, EC 1.2.1.88). Catalysed by RHH-type transcriptional regulator, proline utilization regulon repressor / proline dehydrogenase / delta 1-pyrroline-5-carboxylate dehydrogenase: putA.
L-Alanine <=> Pyruvate. L-Alanine + 2-Oxoglutarate <=> Pyruvate + L-Glutamate (R00258, EC 2.6.1.2). Catalysed by alanine-synthesizing transaminase: W909_13420.
2-Oxosuccinamate => Oxaloacetate. 2-Oxosuccinamate + H2O <=> Oxaloacetate + Ammonia (R00348, EC 3.5.1.3). Catalysed by omega-amidase: W909_15600, W909_06735.
L-Aspartate <=> Oxaloacetate. L-Aspartate + 2-Oxoglutarate <=> Oxaloacetate + L-Glutamate (R00355, EC 2.6.1.1). Catalysed by aspartate aminotransferase: W909_11885.
L-Aspartate => Oxaloacetate. L-Aspartate + H2O + Oxygen <=> Oxaloacetate + Ammonia + Hydrogen peroxide (R00357, EC 1.4.3.16). Catalysed by L-aspartate oxidase: W909_15015.
L-Asparagine => L-Aspartate. L-Asparagine + H2O <=> L-Aspartate + Ammonia (R00485, EC 3.5.1.1). Catalysed by L-asparaginase: ansA (W909_09310), W909_15365; L-asparaginase / beta-aspartyl-peptidase: W909_00625.
L-Aspartate => Fumarate. L-Aspartate <=> Fumarate + Ammonia (R00490, EC 4.3.1.1). Catalysed by aspartate ammonia-lyase: aspA (W909_02740).
L-Aspartate <=> D-Aspartate (R00491, EC 5.1.1.13). Catalysed by aspartate racemase: W909_07130.
L-Aspartate <=> L-Asparagine. ATP + L-Aspartate + L-Glutamine + H2O <=> AMP + Diphosphate + L-Asparagine + L-Glutamate (R00578, EC 6.3.5.4). Catalysed by asparagine synthase (glutamine-hydrolysing): asnB (W909_05855).
L-Aspartate => N6-(1,2-Dicarboxyethyl)-AMP. GTP + IMP + L-Aspartate <=> GDP + Orthophosphate + N6-(1,2-Dicarboxyethyl)-AMP (R01135, EC 6.3.4.4). Catalysed by adenylosuccinate synthase: W909_17525.
N6-(1,2-Dicarboxyethyl)-AMP => Fumarate. N6-(1,2-Dicarboxyethyl)-AMP <=> Fumarate + AMP (R01083, EC 4.3.2.2). Catalysed by adenylosuccinate lyase: W909_18910, W909_10385.
L-Aspartate => N-Carbamoyl-L-aspartate. Carbamoyl phosphate + L-Aspartate <=> Orthophosphate + N-Carbamoyl-L-aspartate (R01397, EC 2.1.3.2). Catalysed by aspartate carbamoyltransferase catalytic subunit: W909_01950; aspartate carbamoyltransferase regulatory subunit: W909_01945.
L-Aspartate => N-(L-Arginino)succinate. ATP + L-Citrulline + L-Aspartate <=> AMP + Diphosphate + N-(L-Arginino)succinate (R01954, EC 6.3.4.5). Catalysed by argininosuccinate synthase: W909_00315.
N-(L-Arginino)succinate => Fumarate. N-(L-Arginino)succinate <=> Fumarate + L-Arginine (R01086, EC 4.3.2.1). Catalysed by argininosuccinate lyase: W909_00915.

Compounds on the reference map, across all species
Ammonia; Pyruvate; L-Glutamate; 2-Oxoglutarate; Oxaloacetate; L-Alanine; Succinate; L-Aspartate; L-Glutamine; Fumarate; L-Asparagine; Citrate; Carbamoyl phosphate; Succinate semialdehyde; 4-Aminobutanoate; D-Glucosamine 6-phosphate; D-Aspartate; N-Carbamoyl-L-aspartate; 2-Oxoglutaramate; N-Acetyl-L-aspartate; 2-Oxosuccinamate; 5-Phosphoribosylamine; N-(L-Arginino)succinate; N6-(1,2-Dicarboxyethyl)-AMP; (S)-1-Pyrroline-5-carboxylate; N-Acetylaspartylglutamate; beta-Citryl-L-glutamate; N-Acetylaspartylglutamylglutamate

The pathway described above: Alanine, aspartate and glutamate metabolism - Dickeya zeae
KEGG pathway dzc00250
Class: Metabolism > Amino acid metabolism

Related pathways
Glycolysis / Gluconeogenesis; Citrate cycle (TCA cycle); Arginine biosynthesis; Purine metabolism; Pyrimidine metabolism; Glycine, serine and threonine metabolism; Monobactam biosynthesis; Lysine biosynthesis; Arginine and proline metabolism; Histidine metabolism; beta-Alanine metabolism; Cyanoamino acid metabolism; D-Amino acid metabolism; Glutathione metabolism; Amino sugar and nucleotide sugar metabolism; Pyruvate metabolism; Glyoxylate and dicarboxylate metabolism; Butanoate metabolism; C5-Branched dibasic acid metabolism; Nicotinate and nicotinamide metabolism; Pantothenate and CoA biosynthesis; Porphyrin metabolism; Nitrogen metabolism
